Selenocysteinyl-tRNA(Sec) biosynthesis in Caryophanon latum

Class: Aminoacyl-tRNA biosynthesis. Proteins placed by automatic annotation (unreviewed entries).

Sub-pathway: L-seryl-tRNA(Sec) from L-serine and tRNA(Sec)
Step 1 of 1: serine--tRNA ligase (EC 6.1.1.11). Genes: serS (A6K76_07355, A0A1C0YYN6)
  tRNA(Ser) + L-serine + ATP = L-seryl-tRNA(Ser) + AMP + diphosphate + H(+) [RHEA:12292]
  tRNA(Sec) + L-serine + ATP = L-seryl-tRNA(Sec) + AMP + diphosphate + H(+) [RHEA:42580]
